Reactions with no subsystem in Saccharomyces eubayanus (part 3 of 20)
Subsystem of ecModel_batch_improved (Yeast-Species-GEMs, ec_Saccharomyces_eubayanus_GEM), a genome-scale metabolic model of Saccharomyces eubayanus. It holds 3516 reactions and 650 genes.

- ATP [mitochondrion] + H2O [mitochondrion] + L-glutamyl-tRNA(Gln) [mitochondrion] + L-glutamine [mitochondrion] + 4.3403e-05 prot_A0A0L8RNN9 [cytoplasm] => ADP [mitochondrion] + 2 H+ [mitochondrion] + L-glutamate [mitochondrion] + phosphate [mitochondrion] + Gln-tRNA(Gln) [mitochondrion]. Glutamyl-tRNA(Gln) amidotransferase subunit B, mitochondrial (Glu-AdT subunit B) (EC 6.3.5.-) (Cytochrome c oxidase assembly factor PET112) (No1), encoded by A0A0L8RNN9_SACEU.
- L-alanine + (sulfur carrier)-SH => (sulfur carrier)-H + L-cysteine in the mitochondrion. L-cysteine:sulfur-acceptor sulfurtransferase (reversible) (EC 2.8.1.7), encoded by A0A0L8RMH1_SACEU. NOTES: added after new annotation (PR #142)
- 4.2215e-07 prot_A0A0L8RL65 + pmet_r_0455 => FAD + succinate in the cytoplasm. soluble fumarate reductase (No2), encoded by A0A0L8RL65_SACEU.
- FADH2 + fumarate => pmet_r_0454 in the mitochondrion. fumarate reductase (arm), encoded by A0A0L8RGU6_SACEU or A0A0L8RL65_SACEU.
- pmet_r_0454 [mitochondrion] + 4.2215e-07 prot_A0A0L8RGU6 [cytoplasm] => FAD [mitochondrion] + succinate [mitochondrion]. fumarate reductase (No1), encoded by A0A0L8RGU6_SACEU.
- pmet_r_0454 [mitochondrion] + 4.2215e-07 prot_A0A0L8RL65 [cytoplasm] => FAD [mitochondrion] + succinate [mitochondrion]. fumarate reductase (No2), encoded by A0A0L8RL65_SACEU.
- fumarate + H+ + NADH => pmet_r_4264 in the mitochondrion. succinate:NAD+ oxidoreductase (arm), encoded by A0A0L8RGU6_SACEU or A0A0L8RL65_SACEU.
- 4.2215e-07 prot_A0A0L8RGU6 [cytoplasm] + pmet_r_4264 [mitochondrion] => NAD [mitochondrion] + succinate [mitochondrion]. succinate:NAD+ oxidoreductase (No1), encoded by A0A0L8RGU6_SACEU.
- 4.2215e-07 prot_A0A0L8RL65 [cytoplasm] + pmet_r_4264 [mitochondrion] => NAD [mitochondrion] + succinate [mitochondrion]. succinate:NAD+ oxidoreductase (No2), encoded by A0A0L8RL65_SACEU.
- 4.2215e-07 prot_A0A0L8RL65 [cytoplasm] + pmet_r_0454_REV [mitochondrion] => FADH2 [mitochondrion] + fumarate [mitochondrion]. fumarate reductase (reversible) (No2), encoded by A0A0L8RL65_SACEU.
- H+ [cytoplasm] + 2-aminobutanoate [cytoplasm] => H+ [extracellular] + 2-aminobutanoate [extracellular]. 2-aminobutyrate transport (reversible), no gene assigned. NOTES: added after the Biolog update (PR #149); 2-aminobutanoate_N Source
- H+ [extracellular] + 2-aminobutanoate [extracellular] => H+ [cytoplasm] + 2-aminobutanoate [cytoplasm]. 2-aminobutyrate transport, no gene assigned. NOTES: added after the Biolog update (PR #149); 2-aminobutanoate_N Source
- H+ + NADPH + pyridoxal => NADP(+) + pyridoxine in the cytoplasm. Pyridoxine:NADP+ 4-oxidoreductase (reversible) (EC 1.1.1.65), encoded by A0A0L8RAD5_SACEU. NOTES: added after new annotation (PR #142)
- H+ [cytoplasm] + pyridoxine [cytoplasm] => H+ [extracellular] + pyridoxine [extracellular]. pyridoxine symport (reversible), encoded by A0A0L8RJ27_SACEU.
- H+ [extracellular] + pyridoxine [extracellular] => H+ [cytoplasm] + pyridoxine [cytoplasm]. pyridoxine symport, encoded by A0A0L8RJ27_SACEU.
- 4-hydroxybenzoyl-CoA + H2O => 4-hydroxybenzoate + CoA + H+ in the mitochondrion. 4-hydroxybenzoate formation, no gene assigned.
- 4-hydroxybenzoate [mitochondrion] => 4-hydroxybenzoate [cytoplasm]. 4-hydroxybenzoate transport (reversible), no gene assigned.
- 4-hydroxybenzoate [cytoplasm] => 4-hydroxybenzoate [mitochondrion]. 4-hydroxybenzoate transport, no gene assigned.
- CoA + H2O => adenosine 3',5'-bismonophosphate + 2 H+ + pantetheine 4'-phosphate in the mitochondrion. acyl carrier protein synthase (EC 2.7.8.7), encoded by A0A0L8R9S5_SACEU.
- adenosine 3',5'-bismonophosphate [mitochondrion] => adenosine 3',5'-bismonophosphate [cytoplasm]. adenosine 3',5'-bisphosphate transport (reversible), encoded by A0A0L8RA92_SACEU.
- adenosine 3',5'-bismonophosphate [cytoplasm] => adenosine 3',5'-bismonophosphate [mitochondrion]. adenosine 3',5'-bisphosphate transport, encoded by A0A0L8RA92_SACEU.
- adenosine 3',5'-bismonophosphate [cytoplasm] => adenosine 3',5'-bismonophosphate [extracellular]. PAP uniport (reversible), no gene assigned.
- adenosine 3',5'-bismonophosphate [extracellular] => adenosine 3',5'-bismonophosphate [cytoplasm]. PAP uniport, no gene assigned.
- ATP + H+ + pantetheine 4'-phosphate => 3'-dephospho-CoA + diphosphate in the mitochondrion. panthetheine-phosphate adenylyltransferase, no gene assigned.
- pantetheine 4'-phosphate [mitochondrion] => pantetheine 4'-phosphate [cytoplasm]. panthetheine 4'-phosphate transport (reversible), no gene assigned.
- pantetheine 4'-phosphate [cytoplasm] => pantetheine 4'-phosphate [mitochondrion]. panthetheine 4'-phosphate transport, no gene assigned.
- CoA + L-2-amino-3-oxobutanoate => acetyl-CoA + L-glycine in the cytoplasm. glycine C-acetyltransferase, no gene assigned.
- (S)-lactaldehyde + H2O + NAD => (S)-lactate + 2 H+ + NADH in the cytoplasm. lactaldehyde dehydrogenase, encoded by A0A0L8RIY0_SACEU or A0A0L8RHL4_SACEU or A0A0L8RIY0_SACEU.
- (S)-lactate [cytoplasm] => (S)-lactate [mitochondrion]. L-lactate transport, encoded by A0A0L8RFB6_SACEU.
- (S)-lactate [mitochondrion] => (S)-lactate [cytoplasm]. L-lactate transport (reversible), encoded by A0A0L8RFB6_SACEU.
- H+ [cytoplasm] + NADH [cytoplasm] + ubiquinone-6 [mitochondrion] => NAD [cytoplasm] + ubiquinol-6 [mitochondrion]. NADH dehydrogenase, cytosolic/mitochondrial (EC 1.6.5.9), encoded by A0A0L8RMA3_SACEU or A0A0L8RDF9_SACEU.
- H+ + NADH + ubiquinone-6 => NAD + ubiquinol-6 in the mitochondrion. NADH:ubiquinone oxidoreductase (EC 1.6.5.9), encoded by A0A0L8RCT6_SACEU or A0A0L8RME6_SACEU. NOTES: added after Gapfilling;
- H2O + UDP => H+ + phosphate + UMP in the Golgi. nucleoside diphosphatase (EC 3.6.1.42), encoded by A0A0L8RL71_SACEU.
- UMP [Golgi] => UMP [cytoplasm]. UMP transport (reversible), no gene assigned. NOTES: added after Gapfilling (PR #185); MNXR105127
- UMP [cytoplasm] => UMP [nucleus]. UMP transport, no gene assigned.
- ATP + UMP => ADP + UDP in the nucleus. UMP kinase (EC 2.7.4.14), no gene assigned. NOTES: added after Gapfilling;
- UMP [nucleus] => UMP [cytoplasm]. UMP transport (reversible), no gene assigned.
- 0.0445348 AMP + 0.0432762 CMP + 0.0445348 GMP + 0.0579921 UMP => RNA in the cytoplasm. RNA pseudoreaction, no gene assigned.
- UMP [cytoplasm] => UMP [Golgi]. UMP transport, no gene assigned. NOTES: added after Gapfilling (PR #185); MNXR105127
- UMP [cytoplasm] => UMP [endoplasmic reticulum]. UMP transport, no gene assigned. NOTES: added after Gapfilling (PR #185); MNXR105127
- N-Acetyl-D-glucosaminyldiphosphodolichol + UMP => dolichyl phosphate + UDP-N-acetyl-alpha-D-glucosamine in the endoplasmic reticulum. UDP-N-acetyl-D-glucosamine:dolichyl-phosphate N-acetyl-D-glucosamine phosphotransferase (reversible) (EC 2.7.8.15), encoded by A0A0L8RM17_SACEU. NOTES: added after new annotation (PR #142)
- dolichyl phosphate + UDP-N-acetyl-alpha-D-glucosamine => N-Acetyl-D-glucosaminyldiphosphodolichol + UMP in the endoplasmic reticulum. UDP-N-acetyl-D-glucosamine:dolichyl-phosphate N-acetyl-D-glucosamine phosphotransferase (EC 2.7.8.15), encoded by A0A0L8RM17_SACEU. NOTES: added after new annotation (PR #142)
- UDP-N-acetyl-alpha-D-glucosamine [endoplasmic reticulum] + N-Acetyl-D-glucosaminyldiphosphodolichol [endoplasmic reticulum] + 5.848e-07 prot_A0A0L8RJ26 [cytoplasm] + 5.848e-07 prot_A0A0L8RLK2 [cytoplasm] => H+ [endoplasmic reticulum] + UDP [endoplasmic reticulum] + N,N'-Chitobiosyldiphosphodolichol [endoplasmic reticulum]. UDP-N-acetylglucosamine transferase subunit ALG14 (Asparagine-linked glycosylation protein 14) (No1), encoded by A0A0L8RLK2_SACEU and A0A0L8RJ26_SACEU.
- H+ [endoplasmic reticulum] + UDP [endoplasmic reticulum] + N,N'-Chitobiosyldiphosphodolichol [endoplasmic reticulum] + 0.00018519 prot_A0A0L8RJ26 [cytoplasm] + 0.00018519 prot_A0A0L8RLK2 [cytoplasm] => UDP-N-acetyl-alpha-D-glucosamine [endoplasmic reticulum] + N-Acetyl-D-glucosaminyldiphosphodolichol [endoplasmic reticulum]. UDP-N-acetylglucosamine transferase subunit ALG14 (Asparagine-linked glycosylation protein 14) (reversible) (No1), encoded by A0A0L8RLK2_SACEU and A0A0L8RJ26_SACEU.
- UDP-N-acetyl-alpha-D-glucosamine [endoplasmic reticulum] => UDP-N-acetyl-alpha-D-glucosamine [Golgi]. UDP-N-acetylglucosamine transporter YEA4, encoded by A0A0L8RKT4_SACEU. NOTES: added after new annotation (PR #142)
- UDP-N-acetyl-alpha-D-glucosamine [Golgi] => UDP-N-acetyl-alpha-D-glucosamine [endoplasmic reticulum]. UDP-N-acetylglucosamine transporter YEA4 (reversible), encoded by A0A0L8RKT4_SACEU. NOTES: added after new annotation (PR #142)
- UDP-N-acetyl-alpha-D-glucosamine [endoplasmic reticulum] + 1-phosphatidyl-1D-myo-inositol [endoplasmic reticulum] + 5.848e-07 prot_A0A0L8R9P7 [cytoplasm] + 5.848e-07 prot_A0A0L8RA26 [cytoplasm] + 5.848e-07 prot_A0A0L8RD32 [cytoplasm] + 5.848e-07 prot_A0A0L8RK52 [cytoplasm] + 5.848e-07 prot_A0A0L8RQ21 [cytoplasm] => H+ [endoplasmic reticulum] + UDP [endoplasmic reticulum] + G00143 [endoplasmic reticulum]. Phosphatidylinositol N-acetylglucosaminyltransferase subunit GPI19 (GPI-GlcNAc transferase complex subunit GPI19) (GPI-GnT subunit GPI19) (EC 2.4.1.198) (No1), encoded by A0A0L8RQ21_SACEU and A0A0L8RK52_SACEU and A0A0L8RD32_SACEU and A0A0L8RA26_SACEU and A0A0L8R9P7_SACEU.
- H+ [endoplasmic reticulum] + UDP [endoplasmic reticulum] + G00143 [endoplasmic reticulum] + 0.00018519 prot_A0A0L8R9P7 [cytoplasm] + 0.00018519 prot_A0A0L8RA26 [cytoplasm] + 0.00018519 prot_A0A0L8RD32 [cytoplasm] + 0.00018519 prot_A0A0L8RK52 [cytoplasm] + 0.00018519 prot_A0A0L8RQ21 [cytoplasm] => UDP-N-acetyl-alpha-D-glucosamine [endoplasmic reticulum] + 1-phosphatidyl-1D-myo-inositol [endoplasmic reticulum]. Phosphatidylinositol N-acetylglucosaminyltransferase subunit GPI19 (GPI-GlcNAc transferase complex subunit GPI19) (GPI-GnT subunit GPI19) (EC 2.4.1.198) (reversible) (No1), encoded by A0A0L8RQ21_SACEU and A0A0L8RK52_SACEU and A0A0L8RD32_SACEU and A0A0L8RA26_SACEU and A0A0L8R9P7_SACEU.
- UDP-N-acetyl-alpha-D-glucosamine [Golgi] => UDP-N-acetyl-alpha-D-glucosamine [cytoplasm]. UDP-N-acetyl-alpha-D-glucosamine transport (reversible), no gene assigned. NOTES: added after Gapfilling (PR #185); MNXR105021
- UDP-N-acetyl-alpha-D-glucosamine [cytoplasm] => UDP-N-acetyl-alpha-D-glucosamine [Golgi]. UDP-N-acetyl-alpha-D-glucosamine transport, no gene assigned. NOTES: added after Gapfilling (PR #185); MNXR105021
- UMP [endoplasmic reticulum] => UMP [cytoplasm]. UMP transport (reversible), no gene assigned. NOTES: added after Gapfilling (PR #185); MNXR105127
- UMP [cytoplasm] => UMP [extracellular]. UMP transport (reversible), no gene assigned. NOTES: added after the Biolog update (PR #149); rhea:27926;UMP_P Source
- UMP [extracellular] => UMP [cytoplasm]. UMP transport, no gene assigned. NOTES: added after the Biolog update (PR #149); rhea:27926;UMP_P Source
- dolichyl phosphate + UDP-D-glucose => UDP + Dolichyl beta-D-glucosyl phosphate in the endoplasmic reticulum. UDPglucose:dolichyl-phosphate beta-D-glucosyltransferase (EC 2.4.1.117), encoded by A0A0L8R9J6_SACEU. NOTES: added after new annotation (PR #142)
- UDP + Dolichyl beta-D-glucosyl phosphate => dolichyl phosphate + UDP-D-glucose in the endoplasmic reticulum. UDPglucose:dolichyl-phosphate beta-D-glucosyltransferase (reversible) (EC 2.4.1.117), encoded by A0A0L8R9J6_SACEU. NOTES: added after new annotation (PR #142)
- dolichyl phosphate [endoplasmic reticulum] => dolichyl phosphate [cytoplasm]. dolichol phosphate transport (reversible), no gene assigned.
- dolichyl phosphate [cytoplasm] => dolichyl phosphate [endoplasmic reticulum]. dolichol phosphate transport, no gene assigned.
- dolichyl phosphate + phosphate => H2O + Dolichyl diphosphate in the endoplasmic reticulum. Dolichyl-diphosphate phosphohydrolase (reversible) (EC 3.6.1.43), encoded by A0A0L8RJB8_SACEU. NOTES: added after new annotation (PR #142)
- H2O + Dolichyl diphosphate => dolichyl phosphate + phosphate in the endoplasmic reticulum. Dolichyl-diphosphate phosphohydrolase (EC 3.6.1.43), encoded by A0A0L8RJB8_SACEU. NOTES: added after new annotation (PR #142)
- dolichyl phosphate [endoplasmic reticulum] + H+ [endoplasmic reticulum] + G00008 [endoplasmic reticulum] + 5.848e-07 prot_A0A0L8RJN4 [cytoplasm] => Dolichyl beta-D-glucosyl phosphate [endoplasmic reticulum] + G10599 [endoplasmic reticulum]. dolichyl beta-D-glucosyl phosphate:D-Glc-alpha-(1->3)-D-Glc-alpha-(1->3)-D-Man-alpha-(1->2)-D-Man-alpha-(1->2)-D-Man-alpha-(1->3)-[D-Man-alpha-(1->2)-D-Man-alpha-(1->3)-[D-Man-alpha-(1->2)-D-Man-alpha-(1->6)]-D-Man-alpha-(1->6)]-D-Man-beta-(1->4)-D-GlcNAc-beta-(1->4)-D-GlcNAc-diphosphodolichol alpha-1,2-glucosyltransferase (reversible) (No1), encoded by A0A0L8RJN4_SACEU.
- Dolichyl beta-D-glucosyl phosphate [endoplasmic reticulum] + G10599 [endoplasmic reticulum] + 5.848e-07 prot_A0A0L8RJN4 [cytoplasm] => dolichyl phosphate [endoplasmic reticulum] + H+ [endoplasmic reticulum] + G00008 [endoplasmic reticulum]. dolichyl beta-D-glucosyl phosphate:D-Glc-alpha-(1->3)-D-Glc-alpha-(1->3)-D-Man-alpha-(1->2)-D-Man-alpha-(1->2)-D-Man-alpha-(1->3)-[D-Man-alpha-(1->2)-D-Man-alpha-(1->3)-[D-Man-alpha-(1->2)-D-Man-alpha-(1->6)]-D-Man-alpha-(1->6)]-D-Man-beta-(1->4)-D-GlcNAc-beta-(1->4)-D-GlcNAc-diphosphodolichol alpha-1,2-glucosyltransferase (No1), encoded by A0A0L8RJN4_SACEU.
- dolichyl phosphate [endoplasmic reticulum] + H+ [endoplasmic reticulum] + G10596 [endoplasmic reticulum] + 5.848e-07 prot_A0A0L8RBY6 [cytoplasm] => dolichyl D-mannosyl phosphate [endoplasmic reticulum] + G10595 [endoplasmic reticulum]. Alpha-1,2-mannosyltransferase ALG9 (EC 2.4.1.259) (EC 2.4.1.261) (Asparagine-linked glycosylation protein 9) (Dol-P-Man:Man(6)GlcNAc(2)-PP-Dol alpha-1,2-mannosyltransferase) (Dol-P-Man:Man(8)GlcNAc(2)-PP-Dol alpha-1,2-mannosyltransferase) (reversible) (No1), encoded by A0A0L8RBY6_SACEU.
- dolichyl D-mannosyl phosphate [endoplasmic reticulum] + G10595 [endoplasmic reticulum] + 5.848e-07 prot_A0A0L8RBY6 [cytoplasm] => dolichyl phosphate [endoplasmic reticulum] + H+ [endoplasmic reticulum] + G10596 [endoplasmic reticulum]. Alpha-1,2-mannosyltransferase ALG9 (EC 2.4.1.259) (EC 2.4.1.261) (Asparagine-linked glycosylation protein 9) (Dol-P-Man:Man(6)GlcNAc(2)-PP-Dol alpha-1,2-mannosyltransferase) (Dol-P-Man:Man(8)GlcNAc(2)-PP-Dol alpha-1,2-mannosyltransferase) (No1), encoded by A0A0L8RBY6_SACEU.
- dolichyl phosphate [endoplasmic reticulum] + G00007 [endoplasmic reticulum] + 5.848e-07 prot_A0A0L8RBY6 [cytoplasm] => dolichyl D-mannosyl phosphate [endoplasmic reticulum] + G10597 [endoplasmic reticulum]. Alpha-1,2-mannosyltransferase ALG9 (EC 2.4.1.259) (EC 2.4.1.261) (Asparagine-linked glycosylation protein 9) (Dol-P-Man:Man(6)GlcNAc(2)-PP-Dol alpha-1,2-mannosyltransferase) (Dol-P-Man:Man(8)GlcNAc(2)-PP-Dol alpha-1,2-mannosyltransferase) (reversible) (No1), encoded by A0A0L8RBY6_SACEU.
- dolichyl D-mannosyl phosphate [endoplasmic reticulum] + G10597 [endoplasmic reticulum] + 5.848e-07 prot_A0A0L8RBY6 [cytoplasm] => dolichyl phosphate [endoplasmic reticulum] + G00007 [endoplasmic reticulum]. Alpha-1,2-mannosyltransferase ALG9 (EC 2.4.1.259) (EC 2.4.1.261) (Asparagine-linked glycosylation protein 9) (Dol-P-Man:Man(6)GlcNAc(2)-PP-Dol alpha-1,2-mannosyltransferase) (Dol-P-Man:Man(8)GlcNAc(2)-PP-Dol alpha-1,2-mannosyltransferase) (No1), encoded by A0A0L8RBY6_SACEU.
- dolichyl phosphate [endoplasmic reticulum] + G10597 [endoplasmic reticulum] + 5.848e-07 prot_A0A0L8RCM2 [cytoplasm] => dolichyl D-mannosyl phosphate [endoplasmic reticulum] + G10596 [endoplasmic reticulum]. Dol-P-Man:Man(7)GlcNAc(2)-PP-Dol alpha-1,6-mannosyltransferase (EC 2.4.1.260) (Asparagine-linked glycosylation protein 12) (Dolichyl-P-Man:Man(7)GlcNAc(2)-PP-dolichyl-alpha-1,6-mannosyltransferase) (Extracellular mutant protein 39) (Mannosyltransferase ALG12) (reversible) (No1), encoded by A0A0L8RCM2_SACEU.
- dolichyl D-mannosyl phosphate [endoplasmic reticulum] + G10596 [endoplasmic reticulum] + 5.848e-07 prot_A0A0L8RCM2 [cytoplasm] => dolichyl phosphate [endoplasmic reticulum] + G10597 [endoplasmic reticulum]. Dol-P-Man:Man(7)GlcNAc(2)-PP-Dol alpha-1,6-mannosyltransferase (EC 2.4.1.260) (Asparagine-linked glycosylation protein 12) (Dolichyl-P-Man:Man(7)GlcNAc(2)-PP-dolichyl-alpha-1,6-mannosyltransferase) (Extracellular mutant protein 39) (Mannosyltransferase ALG12) (No1), encoded by A0A0L8RCM2_SACEU.
- dolichyl phosphate [endoplasmic reticulum] + H+ [endoplasmic reticulum] + G10599 [endoplasmic reticulum] + 5.848e-07 prot_A0A0L8RAY1 [cytoplasm] => Dolichyl beta-D-glucosyl phosphate [endoplasmic reticulum] + G10598 [endoplasmic reticulum]. dolichyl beta-D-glucosyl phosphate:D-Glc-alpha-(1->3)-D-Man-alpha-(1->2)-D-Man-alpha-(1->2)-D-Man-alpha-(1->3)-[D-Man-alpha-(1->2)-D-Man-alpha-(1->3)-[D-Man-alpha-(1->2)-D-Man-alpha-(1->6)]-D-Man-alpha-(1->6)]-D-Man-beta-(1->4)-D-GlcNAc-beta-(1->4)-D-GlcNAc-diphosphodolichol alpha-1,3-glucosyltransferase (reversible) (No1), encoded by A0A0L8RAY1_SACEU.
- Dolichyl beta-D-glucosyl phosphate [endoplasmic reticulum] + G10598 [endoplasmic reticulum] + 5.848e-07 prot_A0A0L8RAY1 [cytoplasm] => dolichyl phosphate [endoplasmic reticulum] + H+ [endoplasmic reticulum] + G10599 [endoplasmic reticulum]. dolichyl beta-D-glucosyl phosphate:D-Glc-alpha-(1->3)-D-Man-alpha-(1->2)-D-Man-alpha-(1->2)-D-Man-alpha-(1->3)-[D-Man-alpha-(1->2)-D-Man-alpha-(1->3)-[D-Man-alpha-(1->2)-D-Man-alpha-(1->6)]-D-Man-alpha-(1->6)]-D-Man-beta-(1->4)-D-GlcNAc-beta-(1->4)-D-GlcNAc-diphosphodolichol alpha-1,3-glucosyltransferase (No1), encoded by A0A0L8RAY1_SACEU.
- dolichyl phosphate [endoplasmic reticulum] + H+ [endoplasmic reticulum] + G00140 [endoplasmic reticulum] + 5.848e-07 prot_A0A0L8RBT9 [cytoplasm] => dolichyl D-mannosyl phosphate [endoplasmic reticulum] + G00149 [endoplasmic reticulum]. GPI mannosyltransferase 4 (EC 2.4.1.-) (GPI mannosyltransferase IV) (GPI-MT-IV) (reversible) (No1), encoded by A0A0L8RBT9_SACEU.
- dolichyl D-mannosyl phosphate [endoplasmic reticulum] + G00149 [endoplasmic reticulum] + 5.848e-07 prot_A0A0L8RBT9 [cytoplasm] => dolichyl phosphate [endoplasmic reticulum] + H+ [endoplasmic reticulum] + G00140 [endoplasmic reticulum]. GPI mannosyltransferase 4 (EC 2.4.1.-) (GPI mannosyltransferase IV) (GPI-MT-IV) (No1), encoded by A0A0L8RBT9_SACEU.
- Protein asparagine + G00008 => H+ + Dolichyl diphosphate + G00009 in the endoplasmic reticulum. Dolichyl-diphosphooligosaccharide--protein glycosyltransferase subunit STT3 (Oligosaccharyl transferase subunit STT3) (EC 2.4.99.18), encoded by A0A0L8RJ63_SACEU. NOTES: added after new annotation (PR #142)
- H+ + Dolichyl diphosphate + G00009 => Protein asparagine + G00008 in the endoplasmic reticulum. Dolichyl-diphosphooligosaccharide--protein glycosyltransferase subunit STT3 (Oligosaccharyl transferase subunit STT3) (EC 2.4.99.18) (reversible), encoded by A0A0L8RJ63_SACEU. NOTES: added after new annotation (PR #142)
- H2O + G00009 => G00171 + D-glucose in the endoplasmic reticulum. Mannosyl-oligosaccharide glucosidase (EC 3.2.1.106) (Processing A-glucosidase I) (Glucosidase I), encoded by A0A0L8RJ59_SACEU. NOTES: added after new annotation (PR #142)
- H2O + G00171 => D-glucose + G00010 in the endoplasmic reticulum. Glucosidase 2 subunit alpha (EC 3.2.1.84) (Alpha-glucosidase II subunit alpha) (Glucosidase II subunit alpha) (Reversal of TOR2 lethality protein 2), encoded by A0A0L8RM47_SACEU. NOTES: added after new annotation (PR #142)
- D-glucose + G00010 => H2O + G00171 in the endoplasmic reticulum. Glucosidase 2 subunit alpha (EC 3.2.1.84) (Alpha-glucosidase II subunit alpha) (Glucosidase II subunit alpha) (Reversal of TOR2 lethality protein 2) (reversible), encoded by A0A0L8RM47_SACEU. NOTES: added after new annotation (PR #142)
- G00171 + D-glucose => H2O + G00009 in the endoplasmic reticulum. Mannosyl-oligosaccharide glucosidase (EC 3.2.1.106) (Processing A-glucosidase I) (Glucosidase I) (reversible), encoded by A0A0L8RJ59_SACEU. NOTES: added after new annotation (PR #142)
- D-glucose + G00011 => H2O + G00010 in the endoplasmic reticulum. Glucosidase 2 subunit alpha (EC 3.2.1.84) (Alpha-glucosidase II subunit alpha) (Glucosidase II subunit alpha) (Reversal of TOR2 lethality protein 2) (reversible), encoded by A0A0L8RM47_SACEU. NOTES: added after new annotation (PR #142)
- H2O + G00010 => D-glucose + G00011 in the endoplasmic reticulum. Glucosidase 2 subunit alpha (EC 3.2.1.84) (Alpha-glucosidase II subunit alpha) (Glucosidase II subunit alpha) (Reversal of TOR2 lethality protein 2), encoded by A0A0L8RM47_SACEU. NOTES: added after new annotation (PR #142)
- 4 H2O + G00011 => pmet_r_4271 in the endoplasmic reticulum. Endoplasmic reticulum mannosyl-oligosaccharide 1,2-alpha-mannosidase (EC 3.2.1.113) (ER alpha-1,2-mannosidase) (Man(9)-alpha-mannosidase) (arm), encoded by A0A0L8RH04_SACEU or A0A0L8REA8_SACEU.
- pmet_r_4271 [endoplasmic reticulum] + 1.0288e-10 prot_A0A0L8RH04 [cytoplasm] => G00012 [endoplasmic reticulum] + 4 D-mannose [endoplasmic reticulum]. Endoplasmic reticulum mannosyl-oligosaccharide 1,2-alpha-mannosidase (EC 3.2.1.113) (ER alpha-1,2-mannosidase) (Man(9)-alpha-mannosidase) (No1), encoded by A0A0L8RH04_SACEU.
- G00012 + 4 D-mannose => pmet_r_4271_REV in the endoplasmic reticulum. Endoplasmic reticulum mannosyl-oligosaccharide 1,2-alpha-mannosidase (EC 3.2.1.113) (ER alpha-1,2-mannosidase) (Man(9)-alpha-mannosidase) (reversible) (arm), encoded by A0A0L8RH04_SACEU or A0A0L8REA8_SACEU.
- 1.0288e-10 prot_A0A0L8RH04 [cytoplasm] + pmet_r_4271_REV [endoplasmic reticulum] => 4 H2O [endoplasmic reticulum] + G00011 [endoplasmic reticulum]. Endoplasmic reticulum mannosyl-oligosaccharide 1,2-alpha-mannosidase (EC 3.2.1.113) (ER alpha-1,2-mannosidase) (Man(9)-alpha-mannosidase) (reversible) (No1), encoded by A0A0L8RH04_SACEU.
- H2O + G00011 => pmet_r_4272 in the endoplasmic reticulum. alpha 1,2-mannosyloligosaccharide alpha-D-mannohydrolase (arm), encoded by A0A0L8RH04_SACEU or A0A0L8REA8_SACEU.
- 1.0288e-10 prot_A0A0L8RH04 [cytoplasm] + pmet_r_4272 [endoplasmic reticulum] => G10694 [endoplasmic reticulum] + D-mannose [endoplasmic reticulum]. alpha 1,2-mannosyloligosaccharide alpha-D-mannohydrolase (No1), encoded by A0A0L8RH04_SACEU.
- GDP-alpha-D-mannose + G10694 => H+ + GDP + G01813 in the endoplasmic reticulum. Initiation-specific alpha-1,6-mannosyltransferase (EC 2.4.1.232) (Outer chain elongation protein 1), encoded by A0A0L8RJ50_SACEU. NOTES: added after new annotation (PR #142)
- H+ + GDP + G01813 => GDP-alpha-D-mannose + G10694 in the endoplasmic reticulum. Initiation-specific alpha-1,6-mannosyltransferase (EC 2.4.1.232) (Outer chain elongation protein 1) (reversible), encoded by A0A0L8RJ50_SACEU. NOTES: added after new annotation (PR #142)
- GDP-alpha-D-mannose + G00003 => H+ + GDP + G00004 in the endoplasmic reticulum. Alpha-1,3/1,6-mannosyltransferase ALG2 (EC 2.4.1.132) (EC 2.4.1.257) (Asparagine-linked glycosylation protein 2) (GDP-Man:Man(1)GlcNAc(2)-PP-Dol alpha-1,3-mannosyltransferase) (GDP-Man:Man(1)GlcNAc(2)-PP-dolichol mannosyltransferase) (GDP-Man:Man(2)GlcNAc(2)-PP-Dol alpha-1,6-mannosyltransferase), encoded by A0A0L8RJ30_SACEU. NOTES: added after new annotation (PR #142)
- GDP-alpha-D-mannose + G00004 => H+ + GDP + G00005 in the endoplasmic reticulum. GDP-D-mannose:D-Man-alpha-(1->3)-D-Man-beta-(1->4)-D-GlcNAc-beta-(1->4)-D-GlcNAc-diphosphodolichol alpha-6-mannosyltransferase (EC 2.4.1.132, 2.4.1.257), encoded by A0A0L8RJ30_SACEU. NOTES: added after new annotation (PR #142)
- 2 GDP-alpha-D-mannose + G00005 => 2 H+ + 2 GDP + G10526 in the endoplasmic reticulum. GDP-mannose:glycolipid 1,2-alpha-D-mannosyltransferase (EC 2.4.1.131), encoded by A0A0L8RCJ3_SACEU. NOTES: added after new annotation (PR #142)
- 2 GDP-alpha-D-mannose + G10526 => 2 H+ + 2 GDP + G00006 in the endoplasmic reticulum. GDP-mannose:glycolipid 1,2-alpha-D-mannosyltransferase (EC 2.4.1.131), encoded by A0A0L8RCJ3_SACEU. NOTES: added after new annotation (PR #142)
- 2 H+ + 2 GDP + G00006 => 2 GDP-alpha-D-mannose + G10526 in the endoplasmic reticulum. GDP-mannose:glycolipid 1,2-alpha-D-mannosyltransferase (reversible) (EC 2.4.1.131), encoded by A0A0L8RCJ3_SACEU. NOTES: added after new annotation (PR #142)
- 2 H+ + 2 GDP + G10526 => 2 GDP-alpha-D-mannose + G00005 in the endoplasmic reticulum. GDP-mannose:glycolipid 1,2-alpha-D-mannosyltransferase (reversible) (EC 2.4.1.131), encoded by A0A0L8RCJ3_SACEU. NOTES: added after new annotation (PR #142)
- H+ + GDP + G00005 => GDP-alpha-D-mannose + G00004 in the endoplasmic reticulum. GDP-D-mannose:D-Man-alpha-(1->3)-D-Man-beta-(1->4)-D-GlcNAc-beta-(1->4)-D-GlcNAc-diphosphodolichol alpha-6-mannosyltransferase (reversible) (EC 2.4.1.132, 2.4.1.257), encoded by A0A0L8RJ30_SACEU. NOTES: added after new annotation (PR #142)
- H+ + GDP + G00004 => GDP-alpha-D-mannose + G00003 in the endoplasmic reticulum. Alpha-1,3/1,6-mannosyltransferase ALG2 (EC 2.4.1.132) (EC 2.4.1.257) (Asparagine-linked glycosylation protein 2) (GDP-Man:Man(1)GlcNAc(2)-PP-Dol alpha-1,3-mannosyltransferase) (GDP-Man:Man(1)GlcNAc(2)-PP-dolichol mannosyltransferase) (GDP-Man:Man(2)GlcNAc(2)-PP-Dol alpha-1,6-mannosyltransferase) (reversible), encoded by A0A0L8RJ30_SACEU. NOTES: added after new annotation (PR #142)
- G10694 + D-mannose => pmet_r_4272_REV in the endoplasmic reticulum. alpha 1,2-mannosyloligosaccharide alpha-D-mannohydrolase (reversible) (arm), encoded by A0A0L8RH04_SACEU or A0A0L8REA8_SACEU.
- 1.0288e-10 prot_A0A0L8RH04 [cytoplasm] + pmet_r_4272_REV [endoplasmic reticulum] => H2O [endoplasmic reticulum] + G00011 [endoplasmic reticulum]. alpha 1,2-mannosyloligosaccharide alpha-D-mannohydrolase (reversible) (No1), encoded by A0A0L8RH04_SACEU.
- 1.0288e-10 prot_A0A0L8REA8 [cytoplasm] + pmet_r_4272_REV [endoplasmic reticulum] => H2O [endoplasmic reticulum] + G00011 [endoplasmic reticulum]. alpha 1,2-mannosyloligosaccharide alpha-D-mannohydrolase (reversible) (No2), encoded by A0A0L8REA8_SACEU.
- 1.0288e-10 prot_A0A0L8REA8 [cytoplasm] + pmet_r_4272 [endoplasmic reticulum] => G10694 [endoplasmic reticulum] + D-mannose [endoplasmic reticulum]. alpha 1,2-mannosyloligosaccharide alpha-D-mannohydrolase (No2), encoded by A0A0L8REA8_SACEU.
- 1.0288e-10 prot_A0A0L8REA8 [cytoplasm] + pmet_r_4271_REV [endoplasmic reticulum] => 4 H2O [endoplasmic reticulum] + G00011 [endoplasmic reticulum]. Endoplasmic reticulum mannosyl-oligosaccharide 1,2-alpha-mannosidase (EC 3.2.1.113) (ER alpha-1,2-mannosidase) (Man(9)-alpha-mannosidase) (reversible) (No2), encoded by A0A0L8REA8_SACEU.
- pmet_r_4271 [endoplasmic reticulum] + 1.0288e-10 prot_A0A0L8REA8 [cytoplasm] => G00012 [endoplasmic reticulum] + 4 D-mannose [endoplasmic reticulum]. Endoplasmic reticulum mannosyl-oligosaccharide 1,2-alpha-mannosidase (EC 3.2.1.113) (ER alpha-1,2-mannosidase) (Man(9)-alpha-mannosidase) (No2), encoded by A0A0L8REA8_SACEU.
- UDP-D-glucose [endoplasmic reticulum] => UDP-D-glucose [cytoplasm]. UDP-D-glucose transport (reversible), no gene assigned. NOTES: added after Gapfilling (PR #185); MNXR105071
- UDP-D-glucose [cytoplasm] => (1->6)-beta-D-glucan [cell envelope] + H+ [cytoplasm] + UDP [cytoplasm]. 1,6-beta-glucan synthase, encoded by A0A0L8RJY7_SACEU or A0A0L8RB53_SACEU.
- 0.748515 (1->3)-beta-D-glucan [cell envelope] + 0.250092 (1->6)-beta-D-glucan [cell envelope] + 0.361415 glycogen [cytoplasm] + 0.71094 mannan [cytoplasm] + 0.138276 trehalose [cytoplasm] => carbohydrate [cytoplasm]. carbohydrate pseudoreaction, no gene assigned.
- UDP-D-glucose [cytoplasm] => UDP-D-glucose [endoplasmic reticulum]. UDP-D-glucose transport, no gene assigned. NOTES: added after Gapfilling (PR #185); MNXR105071
- H2O + UDP-D-glucose => glycogen + H+ + UDP in the cytoplasm. glycogen (starch) synthase (EC 2.4.1.11, 2.4.1.186), no gene assigned. NOTES: added after Gapfilling;
- glycogen [cytoplasm] => glycogen [vacuole]. glycogen vacuolar 'transport' via autophagy, no gene assigned.
- ergosterol + UDP-D-glucose + 5.848e-07 prot_A0A0L8RES8 => ergosterol 3-beta-D-glucoside + H+ + UDP in the cytoplasm. UDP-glucose:ergosterol glucosyltransferase (No1), encoded by A0A0L8RES8_SACEU.
- GDP + H2O => GMP + H+ + phosphate in the Golgi. nucleoside-diphosphatase (GDP), Golgi (EC 3.6.1.42), encoded by A0A0L8RL71_SACEU.
- GDP-alpha-D-mannose [cytoplasm] + GMP [Golgi] => GDP-alpha-D-mannose [Golgi] + GMP [cytoplasm]. GDP-mannose antiport, encoded by A0A0L8RLE9_SACEU or A0A0L8RIQ2_SACEU.
- GDP-alpha-D-mannose [Golgi] => GDP-alpha-D-mannose [cytoplasm]. GDP-alpha-D-mannose transport (reversible), encoded by A0A0L8RLE9_SACEU or A0A0L8RIQ2_SACEU.
- GDP-alpha-D-mannose [cytoplasm] => GDP-alpha-D-mannose [Golgi]. GDP-alpha-D-mannose transport, encoded by A0A0L8RLE9_SACEU or A0A0L8RIQ2_SACEU.
- GMP + H2O => guanosine + phosphate in the cytoplasm. 5'-nucleotidase (GMP), encoded by A0A0L8RKF7_SACEU.
- ATP + guanosine => ADP + GMP + H+ in the cytoplasm. guanosine kinase, no gene assigned.
- GMP [cytoplasm] + H+ [cytoplasm] => H+ [extracellular] + GMP [extracellular]. GMP transport via proton symport (reversible), no gene assigned. NOTES: added after the Biolog update (PR #149); seed:rxn05471;GMP_P Source
- H+ [extracellular] + GMP [extracellular] => GMP [cytoplasm] + H+ [cytoplasm]. GMP transport via proton symport, no gene assigned. NOTES: added after the Biolog update (PR #149); seed:rxn05471;GMP_P Source
- guanosine [cytoplasm] => guanosine [mitochondrion]. guanosine transport, no gene assigned.
- hydrogen peroxide + TRX1 => 2 H2O + TRX1 disulphide in the nucleus. thioredoxin (EC 1.11.1.15), encoded by (A0A0L8RJU6_SACEU and A0A0L8RHP7_SACEU) or (A0A0L8REX4_SACEU and A0A0L8RHP7_SACEU).
- kynurenic acid => quinaldic acid in the cytoplasm. spontaneous kynurenic acid to quinaldic acid, no gene assigned.
- 2-amino-3-carboxymuconate-6-semialdehyde => H2O + quinolinate in the cytoplasm. spontaneous 2-amino-3-carboxymuconate-6-semialdehyde to quinolinate, no gene assigned.
- quinolinate [cytoplasm] => quinolinate [mitochondrion]. quinolinate transport, no gene assigned.
- quinolinate [mitochondrion] => quinolinate [cytoplasm]. quinolinate transport (reversible), no gene assigned.
- H2O + trans-dec-2-enoyl-CoA => (R)-3-hydroxydecanoyl-CoA in the peroxisome. 2-enoyl-CoA hydratase (3-hydroxydecanoyl-CoA) (EC 1.1.1.n12, 4.2.1.119), encoded by A0A0L8RG22_SACEU.
- (R)-3-hydroxydecanoyl-CoA + NAD => 3-oxodecanoyl-CoA + H+ + NADH in the peroxisome. 3-hydroxyacyl-CoA dehydrogenase (3-oxodecanoyl-CoA) (EC 1.1.1.n12, 4.2.1.119), encoded by A0A0L8RG22_SACEU.
- H2O + trans-dodec-2-enoyl-CoA => (R)-3-hydroxylauroyl-CoA in the peroxisome. 2-enoyl-CoA hydratase (3-hydroxydodecanoyl-CoA) (EC 1.1.1.n12, 4.2.1.119), encoded by A0A0L8RG22_SACEU.
- (R)-3-hydroxylauroyl-CoA + NAD => 3-oxolauroyl-CoA + H+ + NADH in the peroxisome. 3-hydroxyacyl-CoA dehydrogenase (3-oxododecanoyl-CoA) (EC 1.1.1.n12, 4.2.1.119), encoded by A0A0L8RG22_SACEU.
- H2O + trans-tetradec-2-enoyl-CoA => (S)-3-hydroxytetradecanoyl-CoA in the peroxisome. 2-enoyl-CoA hydratase (3-hydroxytetradecanoyl-CoA) (EC 1.1.1.n12, 4.2.1.119), encoded by A0A0L8RG22_SACEU.
- (S)-3-hydroxytetradecanoyl-CoA + NAD => 3-oxotetradecanoyl-CoA + H+ + NADH in the peroxisome. 3-hydroxyacyl-CoA dehydrogenase (3-oxotetradecanoyl-CoA) (EC 1.1.1.n12, 4.2.1.119), encoded by A0A0L8RG22_SACEU.
- H2O + hexadec-2-enoyl-CoA => (S)-3-hydroxypalmitoyl-CoA in the peroxisome. 2-enoyl-CoA hydratase (3-hydroxyhexadecanoyl-CoA) (EC 1.1.1.n12, 4.2.1.119), encoded by A0A0L8RG22_SACEU.
- (S)-3-hydroxypalmitoyl-CoA + NAD => 3-oxopalmitoyl-CoA + H+ + NADH in the peroxisome. 3-hydroxyacyl-CoA dehydrogenase (3-oxohexadecanoyl-CoA) (EC 1.1.1.n12, 4.2.1.119), encoded by A0A0L8RG22_SACEU.
- H2O + trans-octadec-2-enoyl-CoA => 3-hydroxyoctadecanoyl-CoA in the peroxisome. 2-enoyl-CoA hydratase (3-hydroxyoctadecanoyl-CoA) (EC 1.1.1.n12, 4.2.1.119), encoded by A0A0L8RG22_SACEU.
- 3-hydroxyoctadecanoyl-CoA + NAD => 3-oxooctadecanoyl-CoA + H+ + NADH in the peroxisome. 3-hydroxyacyl-CoA dehydrogenase (3-oxooctadecanoyl-CoA) (EC 1.1.1.n12, 4.2.1.119), encoded by A0A0L8RG22_SACEU.
- H2O + trans-hexacos-2-enoyl-CoA => (S)-3-hydroxyhexacosanoyl-CoA in the peroxisome. 2-enoyl-CoA hydratase (3-hydroxyhexacosanoyl-CoA) (EC 1.1.1.n12, 4.2.1.119), encoded by A0A0L8RG22_SACEU.
- (S)-3-hydroxyhexacosanoyl-CoA + NAD => 3-oxohexacosanoyl-CoA + H+ + NADH in the peroxisome. 3-hydroxyacyl-CoA dehydrogenase (3-oxohexacosanoyl-CoA) (EC 1.1.1.n12, 4.2.1.119), encoded by A0A0L8RG22_SACEU.
- H2O + but-2-enoyl-CoA => (R)-3-hydroxybutanoyl-CoA in the peroxisome. 2-enoyl-CoA hydratase (3-hydroxybutanoyl-CoA) (EC 1.1.1.n12, 4.2.1.119), encoded by A0A0L8RG22_SACEU.
- NAD + (R)-3-hydroxybutanoyl-CoA => H+ + NADH + acetoacetyl-CoA in the peroxisome. 3-hydroxyacyl-CoA dehydrogenase (3-oxobutanoyl-CoA) (EC 1.1.1.n12, 4.2.1.119), encoded by A0A0L8RG22_SACEU.
- H2O + trans-hex-2-enoyl-CoA => (R)-3-hydroxyhexanoyl-CoA in the peroxisome. 2-enoyl-CoA hydratase (3-hydroxyhexanoyl-CoA) (EC 1.1.1.n12, 4.2.1.119), encoded by A0A0L8RG22_SACEU.
- NAD + (R)-3-hydroxyhexanoyl-CoA => H+ + NADH + 3-oxohexanoyl-CoA in the peroxisome. 3-hydroxyacyl-CoA dehydrogenase (3-oxohexanoyl-CoA) (EC 1.1.1.n12, 4.2.1.119), encoded by A0A0L8RG22_SACEU.
- H2O + trans-oct-2-enoyl-CoA => (R)-3-hydroxyoctanoyl-CoA in the peroxisome. 2-enoyl-CoA hydratase (3-hydroxyoctanoyl-CoA) (EC 1.1.1.n12, 4.2.1.119), encoded by A0A0L8RG22_SACEU.
- NAD + (R)-3-hydroxyoctanoyl-CoA => H+ + NADH + 3-oxooctanoyl-CoA in the peroxisome. 3-hydroxyacyl-CoA dehydrogenase (3-oxooctanoyl-CoA) (EC 1.1.1.n12, 4.2.1.119), encoded by A0A0L8RG22_SACEU.
- H2O + trans-icos-2-enoyl-CoA => (R)-3-hydroxyicosanoyl-CoA in the peroxisome. 2-enoyl-CoA hydratase (3-hydroxyicosanoyl-CoA) (EC 1.1.1.n12, 4.2.1.119), encoded by A0A0L8RG22_SACEU.
- NAD + (R)-3-hydroxyicosanoyl-CoA => H+ + NADH + 3-oxoicosanoyl-CoA in the peroxisome. 3-hydroxyacyl-CoA dehydrogenase (3-oxoicosanoyl-CoA) (EC 1.1.1.n12, 4.2.1.119), encoded by A0A0L8RG22_SACEU.
- H2O + trans-docos-2-enoyl-CoA => (R)-3-hydroxydocosanoyl-CoA in the peroxisome. 2-enoyl-CoA hydratase (3-hydroxydocosanoyl-CoA) (EC 1.1.1.n12, 4.2.1.119), encoded by A0A0L8RG22_SACEU.
- NAD + (R)-3-hydroxydocosanoyl-CoA => H+ + NADH + 3-oxodocosanoyl-CoA in the peroxisome. 3-hydroxyacyl-CoA dehydrogenase (3-oxodocosanoyl-CoA) (EC 1.1.1.n12, 4.2.1.119), encoded by A0A0L8RG22_SACEU.
- H2O + trans-tetracos-2-enoyl-CoA => (R)-3-hydroxytetracosanoyl-CoA in the peroxisome. 2-enoyl-CoA hydratase (3-hydroxytetracosanoyl-CoA) (EC 1.1.1.n12, 4.2.1.119), encoded by A0A0L8RG22_SACEU.
- NAD + (R)-3-hydroxytetracosanoyl-CoA => H+ + NADH + 3-oxotetracosanoyl-CoA in the peroxisome. 3-hydroxyacyl-CoA dehydrogenase (3-oxotetracosanoyl-CoA) (EC 1.1.1.n12, 4.2.1.119), encoded by A0A0L8RG22_SACEU.
- H2O + trans-2,cis-9-hexadecadienoyl-CoA => (R)-3-hydroxy-cis-hexadec-9-enoyl-CoA in the peroxisome. 2-enoyl-CoA hydratase (3-hydroxy-cis-hexadec-9-enoyl-CoA) (EC 1.1.1.n12, 4.2.1.119), encoded by A0A0L8RG22_SACEU.
- NAD + (R)-3-hydroxy-cis-hexadec-9-enoyl-CoA => H+ + NADH + 3-oxo-cis-hexadec-9-enoyl-CoA in the peroxisome. 3-hydroxyacyl-CoA dehydrogenase (3-oxo-cis-hexadec-9-enoyl-CoA) (EC 1.1.1.n12, 4.2.1.119), encoded by A0A0L8RG22_SACEU.
- H2O + trans-2,cis-7-tetradecadienoyl-CoA => (R)-3-hydroxy-cis-tetradec-7-enoyl-CoA in the peroxisome. 2-enoyl-CoA hydratase (3-hydroxy-cis-tetradec-7-enoyl-CoA) (EC 1.1.1.n12, 4.2.1.119), encoded by A0A0L8RG22_SACEU.
- NAD + (R)-3-hydroxy-cis-tetradec-7-enoyl-CoA => H+ + NADH + 3-oxo-cis-tetradec-7-enoyl-CoA in the peroxisome. 3-hydroxyacyl-CoA dehydrogenase (3-oxo-cis-tetradec-7-enoyl-CoA) (EC 1.1.1.n12, 4.2.1.119), encoded by A0A0L8RG22_SACEU.
- H2O + trans-2,cis-5-dodecadienoyl-CoA => (R)-3-hydroxy-cis-dodec-5-enoyl-CoA in the peroxisome. 2-enoyl-CoA hydratase (3-hydroxy-cis-dodec-5-enoyl-CoA) (EC 1.1.1.n12, 4.2.1.119), encoded by A0A0L8RG22_SACEU.
- NAD + (R)-3-hydroxy-cis-dodec-5-enoyl-CoA => H+ + NADH + 3-oxo-cis-dodec-5-enoyl-CoA in the peroxisome. 3-hydroxyacyl-CoA dehydrogenase (3-oxo-cis-dodec-5-enoyl-CoA) (EC 1.1.1.n12, 4.2.1.119), encoded by A0A0L8RG22_SACEU.
- H2O + trans-2,cis-9-octadecadienoyl-CoA => (R)-3-hydroxy-cis-octadec-9-enoyl-CoA in the peroxisome. 2-enoyl-CoA hydratase (3-hydroxy-cis-octadec-9-enoyl-CoA) (EC 1.1.1.n12, 4.2.1.119), encoded by A0A0L8RG22_SACEU.
- NAD + (R)-3-hydroxy-cis-octadec-9-enoyl-CoA => H+ + NADH + 3-oxo-cis-octadec-9-enoyl-CoA in the peroxisome. 3-hydroxyacyl-CoA dehydrogenase (3-oxo-cis-octadec-9-enoyl-CoA) (EC 1.1.1.n12, 4.2.1.119), encoded by A0A0L8RG22_SACEU.
- H2O + trans-2,cis-7-hexadecadienoyl-CoA => (R)-3-hydroxy-cis-hexadec-7-enoyl-CoA in the peroxisome. 2-enoyl-CoA hydratase (3-hydroxy-cis-hexadec-7-enoyl-CoA) (EC 1.1.1.n12, 4.2.1.119), encoded by A0A0L8RG22_SACEU.
- NAD + (R)-3-hydroxy-cis-hexadec-7-enoyl-CoA => H+ + NADH + 3-oxo-cis-hexadec-7-enoyl-CoA in the peroxisome. 3-hydroxyacyl-CoA dehydrogenase (3-oxo-cis-hexadec-7-enoyl-CoA) (EC 1.1.1.n12, 4.2.1.119), encoded by A0A0L8RG22_SACEU.
- H2O + trans-2,cis-5-tetradecadienoyl-CoA => (R)-3-hydroxy-cis-tetradec-5-enoyl-CoA in the peroxisome. 2-enoyl-CoA hydratase (3-hydroxy-cis-tetradec-5-enoyl-CoA) (EC 1.1.1.n12, 4.2.1.119), encoded by A0A0L8RG22_SACEU.
- NAD + (R)-3-hydroxy-cis-tetradec-5-enoyl-CoA => H+ + NADH + 3-oxo-cis-tetradec-5-enoyl-CoA in the peroxisome. 3-hydroxyacyl-CoA dehydrogenase (3-oxo-cis-tetradec-5-enoyl-CoA) (EC 1.1.1.n12, 4.2.1.119), encoded by A0A0L8RG22_SACEU.